# Biosynthesis of various plant secondary metabolites - Streptomyces lunaelactis
KEGG pathway slk00999
Organism: Streptomyces lunaelactis (Prokaryotes > Bacteria > Actinomycetota > Streptomyces)
The steps and any description are KEGG's general ones. This genome's genes are matched to them by orthology.
Class: Metabolism > Biosynthesis of other secondary metabolites

Reactions:
* L-Methionine => S-Adenosyl-L-methionine. Orthophosphate + Diphosphate + S-Adenosyl-L-methionine <=> ATP + L-Methionine + H2O (R00177, EC 2.5.1.6). Catalysed by S-adenosylmethionine synthetase: SLUN_06650, SLUN_33720.
* cis-beta-D-Glucosyl-2-hydroxycinnamate => cis-2-Hydroxycinnamate. cis-beta-D-Glucosyl-2-hydroxycinnamate + H2O <=> cis-2-Hydroxycinnamate + D-Glucose (R04998, EC 3.2.1.21). Catalysed by beta-glucosidase: SLUN_12120, SLUN_28030; beta-glucosidase: SLUN_14345, SLUN_31020, SLUN_34010, SLUN_34735.
